Coenzyme A biosynthesis in Lysobacter dokdonensis DS-58

Class: Cofactor biosynthesis. Proteins placed by automatic annotation (unreviewed entries).

Sub-pathway: CoA from (R)-pantothenate
Step 1 of 5: pantothenate kinase (EC 2.7.1.33). Genes: coaX (LF41_1713, A0A0A2WXV7)
  (R)-pantothenate + ATP = (R)-4'-phosphopantothenate + ADP + H(+) [RHEA:16373]
Step 4 of 5: pantetheine-phosphate adenylyltransferase (EC 2.7.7.3). Genes: coaD (LF41_567, A0A0A2WIK3)
  (R)-4'-phosphopantetheine + ATP + H(+) = 3'-dephospho-CoA + diphosphate [RHEA:19801]
Step 5 of 5: dephospho-CoA kinase (EC 2.7.1.24). Genes: coaE (LF41_395, A0A0A2WF84)
  3'-dephospho-CoA + ATP = ADP + CoA + H(+) [RHEA:18245]
